Organism: Arabidopsis thaliana
Source: MapMan bin assignment (Mercator4 X4, Ensembl Plants 39)

Genes assigned to this bin (1):
- PHR1

MapMan bin: DNA damage response > DNA repair mechanisms > photoreactivation > class II photolyase (PHR1)
Identifier: 14.5.1.2
Parent bin: DNA damage response > DNA repair mechanisms > photoreactivation
